# Teichoic acid biosynthesis - Bifidobacterium adolescentis ATCC 15703
KEGG pathway bad00552
Organism: Bifidobacterium adolescentis ATCC 15703 (Prokaryotes > Bacteria > Actinomycetota > Bifidobacterium)
The steps and any description are KEGG's general ones. This genome's genes are matched to them by orthology.
Class: Metabolism > Glycan biosynthesis and metabolism

Reactions:
- di-trans,poly-cis-Undecaprenyl diphosphate => di-trans,poly-cis-Undecaprenyl phosphate. di-trans,poly-cis-Undecaprenyl diphosphate + H2O <=> di-trans,poly-cis-Undecaprenyl phosphate + Orthophosphate (R05627, EC 3.6.1.27). Catalysed by undecaprenyl-diphosphatase: bacA (BAD_0825).
- UDP-N-acetyl-D-glucosamine + di-trans,poly-cis-Undecaprenyl phosphate => N-Acetyl-alpha-D-glucosaminyl-diphospho-ditrans,octacis-undecaprenol. UDP-N-acetyl-D-glucosamine + di-trans,poly-cis-Undecaprenyl phosphate <=> N-Acetyl-alpha-D-glucosaminyl-diphospho-ditrans,octacis-undecaprenol + UMP (R12859, EC 2.7.8.33). Catalysed by UDP-GlcNAc:undecaprenyl-phosphate/decaprenyl-phosphate GlcNAc-1-phosphate transferase: rfe (BAD_0449).
